Organism: Tripterygium wilfordii
Source: MapMan bin assignment (PLAZA 5.0)

Ubiquitin-fold (10):
TWI14G1266, TWI23G0116, TWI23G0756, TWI36G0710, TWI38G1799, TWI53G1795, TWI60G0198, TWI63G0504, TWI75G0927, TWI81G0865

Peptidase (2):
TWI15G0551 TWI63G0479

E2 (2):
TWI39G0586, TWI14G1423

MapMan bin: Protein homeostasis > autophagy > phagophore expansion > ATG8-phosphatidylethanolamine conjugation system
Identifier: 19.3.3.4
Parent bin: Protein homeostasis > autophagy > phagophore expansion
Child terms with annotated genes: Protein homeostasis > autophagy > phagophore expansion > ATG8-phosphatidylethanolamine conjugation system > ubiquitin-fold protein (ATG8) (10); Protein homeostasis > autophagy > phagophore expansion > ATG8-phosphatidylethanolamine conjugation system > ATG8-maturation peptidase (ATG4) (2); Protein homeostasis > autophagy > phagophore expansion > ATG8-phosphatidylethanolamine conjugation system > ATG8-conjugation E2 protein (ATG3) (2)
